EMBL GEMs Succinispira mobilis DSM 6222: Methylglyoxal Metabolism
Organism: Succinispira mobilis DSM 6222
3 reactions and 3 genes.
The model file names no subsystems; reactions are grouped by the subsystem or pathway that their identifiers have in BiGG, VMH, KEGG or MetaCyc, so a group may be only a fragment of its pathway.

- Dihydroxyacetone phosphate -> Methylglyoxal + Phosphate in the cytosol. Methylglyoxal synthase (EC 4.2.3.3), encoded by WP_019879639.1 (can also be spontaneous).
- Reduced glutathione + Methylglyoxal -> (R)-S-Lactoylglutathione in the cytosol. Lactoylglutathione lyase (EC 4.4.1.5), encoded by WP_019878301.1.
- H2O + (R)-S-Lactoylglutathione -> Reduced glutathione + H+ + D-Lactate in the cytosol. Hydroxyacylglutathione hydrolase (EC 3.1.2.6), encoded by WP_019880070.1.